Organism: Dioscorea dumetorum
Source: MapMan bin assignment (PLAZA 5.0)

Controlled reactive oxygen generation (14):
DDU049G0375 DDU174G0007 DDU231G0017 DDU314G0197 DDU345G0022 DDU379G0004 DDU394G0027 DDU440G0054 DDU550G0567 DDU606G0009 DDU611G0010 DDU613G0183 DDU771G0016 DDU801G0495

Enzymatic reactive oxygen scavenging (23):
DDU689G0473, DDU469G0086, DDU500G0408, DDU002G0611, DDU059G0140, DDU879G0479, DDU479G0244, DDU550G0470, DDU247G0001, DDU524G0592, DDU522G0005, DDU469G0149, DDU272G0412, DDU612G0072, DDU260G0010, DDU407G0510, DDU407G0563, DDU506G0195, DDU375G0023, DDU703G0011, DDU845G0032, DDU801G0022, DDU869G0022

Glutathione-based regulation (62):
DDU544G0059, DDU272G0425, DDU693G0753, DDU002G0480, DDU272G0249, DDU524G0561, DDU272G0061, DDU256G0603, DDU815G0007, DDU317G0014, DDU693G0739, DDU739G0518, DDU689G0059, DDU801G0486, DDU274G0553, DDU524G0004, DDU002G0378, DDU745G0012, DDU329G0011, DDU059G0208, DDU436G0002, DDU036G0012, DDU694G0007, DDU610G0010, DDU221G0011,
DDU559G0027, DDU282G0004, DDU059G0207, DDU610G0020, DDU205G0012, DDU407G0375, DDU743G0079, DDU273G0158, DDU739G0565, DDU407G0141, DDU059G0086, DDU272G0146, DDU436G0008, DDU524G0417, DDU282G0001, DDU256G0091, DDU565G0093, DDU739G0463, DDU272G0138, DDU739G0056, DDU506G0369, DDU693G0244, DDU757G0013, DDU694G0020, DDU407G0239,
DDU318G0010, DDU909G0020, DDU282G0005, DDU444G0034, DDU329G0010, DDU256G0457, DDU801G0426, DDU739G0258, DDU550G0152, DDU909G0027, DDU393G0008, DDU500G0415

Thiol-based regulation (60):
DDU865G0012, DDU776G0006, DDU274G0506, DDU440G0200, DDU605G0002, DDU739G0204, DDU256G0326, DDU693G0135, DDU256G0294, DDU274G0087, DDU539G0023, DDU286G0013, DDU309G0004, DDU494G0014, DDU256G0250, DDU550G0552, DDU775G0122, DDU556G0220, DDU739G0195, DDU615G0015, DDU009G0073, DDU123G0043, DDU424G0035, DDU314G0268, DDU693G0523,
DDU407G0610, DDU771G0008, DDU256G0119, DDU512G0301, DDU556G0493, DDU202G0007, DDU113G0003, DDU693G0508, DDU866G0020, DDU874G0017, DDU509G0196, DDU556G0129, DDU256G0535, DDU835G0037, DDU272G0271, DDU469G0073, DDU164G0011, DDU469G0148, DDU217G0005, DDU273G0225, DDU868G0006, DDU149G0013, DDU506G0089, DDU200G0006, DDU556G0475,
DDU002G0273, DDU106G0010, DDU477G0168, DDU689G0022, DDU059G0126, DDU256G0280, DDU550G0818, DDU556G0202, DDU116G0003, DDU165G0032

Ascorbate-based regulation (64):
DDU407G0667, DDU265G0008, DDU879G0149, DDU689G0331, DDU689G0292, DDU422G0027, DDU494G0017, DDU279G0012, DDU681G0095, DDU496G0027, DDU278G0029, DDU565G0159, DDU002G0442, DDU123G0020, DDU314G0060, DDU244G0012, DDU556G0209, DDU550G0400, DDU578G0004, DDU613G0532, DDU272G0415, DDU421G0016, DDU059G0355, DDU693G0576, DDU059G0381,
DDU612G0068, DDU171G0046, DDU002G0019, DDU659G0004, DDU721G0099, DDU739G0366, DDU556G1135, DDU653G0030, DDU019G0005, DDU059G0088, DDU613G0488, DDU019G0012, DDU512G0391, DDU407G0021, DDU070G0003, DDU616G0007, DDU256G0180, DDU102G0306, DDU681G0207, DDU444G0179, DDU072G0025, DDU274G0418, DDU756G0011, DDU550G0641, DDU027G0019,
DDU423G0021, DDU743G0075, DDU550G0495, DDU820G0004, DDU469G0361, DDU743G0134, DDU556G0142, DDU422G0025, DDU089G0001, DDU739G0048, DDU029G0068, DDU169G0015, DDU323G0028, DDU602G0027

Tocopherol biosynthesis (16):
DDU166G0008, DDU168G0008, DDU173G0009, DDU174G0003, DDU272G0505, DDU305G0024, DDU375G0001, DDU390G0021, DDU430G0064, DDU430G0134, DDU512G0404, DDU550G0588, DDU613G0055, DDU613G0099, DDU693G0248, DDU911G0009

MapMan bin: Redox homeostasis
Identifier: 10
Child terms with annotated genes: Redox homeostasis > controlled reactive oxygen generation (14); Redox homeostasis > enzymatic reactive oxygen scavenging (23); Redox homeostasis > glutathione-based redox regulation (62); Redox homeostasis > thiol-based redox regulation (60); Redox homeostasis > ascorbate-based redox regulation (64); Redox homeostasis > tocopherol biosynthesis (16)
